UDP-alpha-D-glucuronate biosynthesis in Gossypium lobatum

Class: Nucleotide-sugar biosynthesis. Proteins placed by automatic annotation (unreviewed entries).

Sub-pathway: UDP-alpha-D-glucuronate from UDP-alpha-D-glucose
Step 1 of 1: UDP-glucose 6-dehydrogenase (EC 1.1.1.22). Genes: Golob_019290 (A0A7J8L6U7), Golob_026419 (A0A7J8LV50), Golob_008337 (A0A7J8MFC8), Golob_000647 (A0A7J8N8U1)
  UDP-alpha-D-glucose + 2 NAD(+) + H2O = UDP-alpha-D-glucuronate + 2 NADH + 3 H(+) [RHEA:23596]

Not placed at a step:
Other members. Genes: Golob_016799 (A0A7J8M564), Golob_007710 (A0A7J8MDA4)
